Phosphatidylethanolamine biosynthesis in Leeuwenhoekiella nanhaiensis

Class: Phospholipid metabolism. Proteins placed by automatic annotation (unreviewed entries).

Sub-pathway: phosphatidylethanolamine from CDP-diacylglycerol
Step 2 of 2: phosphatidylserine decarboxylase (EC 4.1.1.65). Genes: psd (CJ305_03490, A0A2G1VXF2)
  a 1,2-diacyl-sn-glycero-3-phospho-L-serine + H(+) = a 1,2-diacyl-sn-glycero-3-phosphoethanolamine + CO2 [RHEA:20828]
